Siroheme biosynthesis in Arcticibacter tournemirensis

Class: Porphyrin-containing compound metabolism. Proteins placed by automatic annotation (unreviewed entries).

Sub-pathway: sirohydrochlorin from precorrin-2
Step 1 of 1: precorrin-2 dehydrogenase (EC 1.3.1.76). Genes: F1649_02565 (A0A5M9HKJ9)
  precorrin-2 + NAD(+) = sirohydrochlorin + NADH + 2 H(+) [RHEA:15613]
